Polypeptide chain elongation in Pseudotamlana haliotis

Class: Protein biosynthesis. Proteins placed by automatic annotation (unreviewed entries).

Other members. Genes: efp (F6U93_00790, A0A6N6MPF5)
